Reactions with no subsystem in Vibrio tubiashii ATCC 19109
Subsystem of EMBL GEMs Vibrio tubiashii ATCC 19109, a genome-scale metabolic model of Vibrio tubiashii ATCC 19109. It holds 17 reactions and 12 genes.

reaction | equation | compartment | EC | gene rule | PMID
ALCD3: Alcohol dehydrogenase (propanol) | NAD+ + 1-Propanol <-> H+ + NADH + Propanal | cytosol | 1.1.1.202 | IX91_RS06300 [WP_004743415_1] | -
CPPPGOAN2_1: Oxygen Independent coproporphyrinogen-III oxidase | 2 S-Adenosyl-L-methionine + Coproporphyrinogen III + 2 NADPH + 2 Ferredoxin (oxidized form 4:2) -> 2 CO2 + 2 5'-Deoxyadenosine + 2 H+ + 2 L-Methionine + 2 NADP+ + Protoporphyrinogen IX + 2 Ferredoxin (reduced form 4:2) | cytosol | - | IX91_RS12275 [WP_004744987_1] | -
Growth: Biomass reaction | 0.000215957 10-Formyltetrahydrofolate + 0.497466 L-Alanine + 0.000215957 S-Adenosyl-L-methionine + 0.286451 L-Arginine + 0.233442 L-Asparagine + 0.233442 L-Aspartate + 52.4155 ATP + 0.00504062 Calcium + 0.00504062 Chloride + 0.000557809 CoA + 9.68419e-05 Co2+ + 0.129292 CTP + 0.000686609 Cu2+ + 0.0886878 L-Cysteine + 0.0253397 DATP + 0.0261638 DCTP + 0.0261638 DGTP + 0.0253397 DTTP + 0.000215957 FAD + 0.00650293 Fe2+ + 0.00756142 Fe3+ + 0.254849 L-Glutamine + 0.254849 L-Glutamate + 0.59329 Glycine + 0.208303 GTP + 47.0666 H2O + 0.0917461 L-Histidine + 0.281354 L-Isoleucine + 0.189029 Potassium + 0.436303 L-Leucine + 0.332324 L-Lysine + 0.148832 L-Methionine + 0.00840103 Magnesium + 0.000215957 5,10-Methylenetetrahydrofolate + 0.000669178 Mn2+ + 9.68419e-05 Menaquinol 8 + 0.00177318 NAD+ + 0.000432883 NADP+ + 0.179414 L-Phenylalanine + 0.214074 L-Proline + 0.000215957 Pyridoxal 5'-phosphate + 0.000215957 Riboflavin + 0.208977 L-Serine + 0.004201 Sulfate + 0.000215957 5,6,7,8-Tetrahydrofolate + 0.000215957 Thiamine diphosphate + 0.245675 L-Threonine + 0.0550478 L-Tryptophan + 0.133541 L-Tyrosine + 0.0968419 Undecaprenyl-diphospho-N-acetylmuramoyl-(N-acetylglucosamine)-L-ala-D-glu-meso-2,6-diaminopimeloyl-D-ala-D-ala + 0.139553 UTP + 0.409798 L-Valine + 0.000330231 Zinc -> 52.2462 ADP + 52.2462 H+ + 52.242 Phosphate + 0.749462 Diphosphate | cytosol | - | - | -
ECOAH5_2: 3 hydroxyacyl CoA dehydratase  3 hydroxydodecanoyl CoA | (S)-3-Hydroxydodecanoyl-CoA <-> H2O + Trans Dodec 2 enoyl CoA | cytosol | - | IX91_RS20370 [WP_004743106_1] | -
FLDR: Flavodoxin reductase (NADPH) | H+ + NADPH + Flavodoxin (oxidized) - obsolete -> NADP+ + Flavodoxin (reduced) - obsolete | cytosol | 1.19.1.1, 1.19.1. | - | -
GRXR: Glutaredoxin reductase | Glutaredoxin (oxidized) + 2 Reduced glutathione -> Glutaredoxin (reduced) + Oxidized glutathione | cytosol | 1.8.4.2 | IX91_RS23195 [WP_004744283_1] or IX91_RS20890 [WP_004745432_1] or IX91_RS10550 [WP_004748458_1] or IX91_RS09325 [WP_004749003_1] | -
SCYSSL_1: SCYSSL | 2 Reduced glutathione + S-Sulfo-L-cysteine <-> L-Cysteine + Oxidized glutathione + H+ + Sulfite | cytosol | - | - | -
HHDDI_1: 2-hydroxyhepta-2,4-diene-1,7-dioate isomerase | 2-Hydroxyhepta-2-4-dienedioate <-> 2-Oxohept-3-ene-1,7-dioate | cytosol | - | - | -
KARA1i: Acetohydroxy acid isomeroreductase | (S)-2-Acetolactate + H+ + NADPH -> (R)-2,3-Dihydroxy-3-methylbutanoate + NADP+ | cytosol | 1.1.1.86 | ilvC [WP_004745409_1] | -
KAT2: 3-ketoacyl-CoA thiolase | 3-Oxohexanoyl-CoA + CoA -> Acetyl-CoA + Butanoyl-CoA | cytosol | 2.3.1.9 | IX91_RS20385 [WP_004743103_1] or fadA [WP_004743567_1] or fadI [WP_004748339_1] | -
HMGCOASi: Hydroxymethylglutaryl CoA synthase (ir) | Acetoacetyl-CoA + Acetyl-CoA + H2O -> CoA + H+ + Hydroxymethylglutaryl CoA | cytosol | 2.3.3.10 | - | -
KAT3: 3-ketoacyl-CoA thiolase | 3-Oxooctanoyl-CoA + CoA -> Acetyl-CoA + Hexanoyl-CoA (n-C6:0CoA) | cytosol | 2.3.1.9 | fadA [WP_004743567_1] or fadI [WP_004748339_1] | -
KAT4: 3-ketoacyl-CoA thiolase | 3-Oxodecanoyl-CoA + CoA -> Acetyl-CoA + Octanoyl-CoA (n-C8:0CoA) | cytosol | 2.3.1.9 | fadA [WP_004743567_1] or fadI [WP_004748339_1] | -
KAT5: 3-ketoacyl-CoA thiolase | 3-Oxododecanoyl-CoA + CoA -> Acetyl-CoA + Decanoyl-CoA (n-C10:0CoA) | cytosol | 2.3.1.9 | fadA [WP_004743567_1] or fadI [WP_004748339_1] | -
KAT6: 3-ketoacyl-CoA thiolase | 3-Oxotetradecanoyl-CoA + CoA -> Acetyl-CoA + Dodecanoyl-CoA (n-C12:0CoA) | cytosol | 2.3.1.9 | fadA [WP_004743567_1] or fadI [WP_004748339_1] | -
KAT7: 3-ketoacyl-CoA thiolase | 3-Oxohexadecanoyl-CoA + CoA -> Acetyl-CoA + Tetradecanoyl-CoA (n-C14:0CoA) | cytosol | 2.3.1.9 | fadA [WP_004743567_1] or fadI [WP_004748339_1] | -
SDPTAi: Succinyldiaminopimelate transaminase | L-Glutamate + N-Succinyl-2-L-amino-6-oxoheptanedioate -> 2-Oxoglutarate + N-Succinyl-LL-2,6-diaminoheptanedioate | cytosol | 2.6.1.17 | IX91_RS20720 [WP_004748733_1] | -